Phytohormone action > salicylic acid > biosynthesis
Sequoiadendron giganteum, MapMan bin assignment (PLAZA 5.0)

Identifier: 11.8.1
Parent bin: Phytohormone action > salicylic acid
Child terms with annotated genes: Phytohormone action > salicylic acid > biosynthesis > isochorismate synthase (3)

Phytohormone action > salicylic acid > biosynthesis > isochorismate synthase (3):
SEGI_02517, SEGI_27806, SEGI_10147
